1977869.3 (emmamglass/ProbioticsAndWomensHealth): genome-scale metabolic model of Vagococcus vulneris
File 1977869.3.sbml in the GitHub repository emmamglass/ProbioticsAndWomensHealth.

The model has 1005 reactions, 1076 metabolites and 759 genes. Metabolites by compartment: cytosol 1032, extracellular 44.
The model file names no subsystems; reactions are grouped by the subsystem or pathway that their identifiers have in BiGG, VMH, KEGG or MetaCyc, so a group may be only a fragment of its pathway.

Subsystems (reactions, genes):
- Reactions with no subsystem: 101, 110
- Purine metabolism: 72, 81
- Pyrimidine metabolism: 59, 47
- Exchange and demand reactions: 45, 0
- Transport: 40, 0
- Fatty acid biosynthesis: 34, 13
- Glycolysis / Gluconeogenesis: 32, 53
- Cysteine and methionine metabolism: 24, 32
- Ubiquinone and other terpenoid-quinone biosynthesis: 21, 18
- Galactose metabolism: 20, 26
- Metabolism of xenobiotics by cytochrome P450: 20, 3
- Arginine and proline metabolism: 19, 22
- Glycine, serine and threonine metabolism: 18, 21
- Starch and sucrose metabolism: 17, 38
- Phenylalanine, tyrosine and tryptophan biosynthesis: 16, 23
- Alanine, aspartate and glutamate metabolism: 15, 19
- Pentose phosphate pathway: 15, 21
- Amino sugar and nucleotide sugar metabolism: 14, 20
- Pyruvate metabolism: 13, 23
- Nicotinate and nicotinamide metabolism: 13, 17
- Phenylalanine metabolism: 13, 18
- Fructose and mannose metabolism: 13, 46
- Valine, leucine and isoleucine degradation: 13, 8
- Terpenoid backbone biosynthesis: 13, 12
- One carbon pool by folate: 12, 9
- Chlorocyclohexane and chlorobenzene degradation: 12, 6
- Lysine biosynthesis: 11, 9
- Porphyrin and chlorophyll metabolism: 10, 16
- Glycerophospholipid metabolism: 10, 12
- Pantothenate and CoA biosynthesis: 9, 7
- Drug metabolism - other enzymes: 9, 11
- Thiamine metabolism: 9, 8
- Fatty acid elongation: 9, 3
- Glycerolipid metabolism: 8, 18
- Inositol phosphate metabolism: 8, 10
- Methane metabolism: 8, 8
- Vitamin B6 metabolism: 8, 10
- Selenocompound metabolism: 8, 18
- Pentose and glucuronate interconversions: 8, 10
- Propanoate metabolism: 8, 10
- Peptidoglycan biosynthesis: 7, 8
- Chloroalkane and chloroalkene degradation: 7, 5
- Folate biosynthesis: 7, 4
- Tryptophan metabolism: 6, 8
- Aminobenzoate degradation: 6, 8
- Sulfur metabolism: 6, 3
- Glyoxylate and dicarboxylate metabolism: 6, 10
- Butanoate metabolism: 6, 6
- Benzoate degradation: 6, 5
- Riboflavin metabolism: 5, 8
- Glutathione metabolism: 5, 5
- Histidine metabolism: 5, 5
- beta-Alanine metabolism: 5, 7
- Citrate cycle (TCA cycle): 4, 5
- Nitrogen metabolism: 4, 11
- Primary bile acid biosynthesis: 4, 2
- Fatty Acid Degradation: 4, 5
- Taurine and hypotaurine metabolism: 4, 4
- Streptomycin biosynthesis: 3, 8
- Styrene degradation: 3, 5
- Ascorbate and aldarate metabolism: 3, 10
- Sphingolipid metabolism: 3, 3
- Tyrosine metabolism: 3, 2
- Limonene and pinene degradation: 3, 4
- D-Glutamine and D-glutamate metabolism: 3, 4
- Lipoic acid metabolism: 3, 3
- D-Alanine metabolism: 3, 6
- Xylene degradation: 3, 2
- Monoterpenoid biosynthesis: 3, 1
- Nitrotoluene degradation: 3, 1
- Valine, leucine and isoleucine biosynthesis: 3, 2
- Biotin metabolism: 3, 3
- Arachidonic acid metabolism: 2, 1
- Aminoacyl-tRNA biosynthesis: 2, 5
- Carbon fixation in photosynthetic organisms: 2, 5
- Naphthalene degradation: 2, 1
- Cyanoamino acid metabolism: 2, 1
- Phenylpropanoid biosynthesis: 2, 2
- Butirosin and neomycin biosynthesis: 2, 2
- Fluorobenzoate degradation: 2, 1
- Toluene degradation: 2, 1
- archaetidylserine and archaetidylethanolamine biosynthesis: 2, 0
- molybdenum cofactor biosynthesis: 1, 2
- enterobacterial common antigen biosynthesis: 1, 1
- pyruvate fermentation to acetate and lactate I: 1, 12
- superpathway of seleno-compound metabolism: 1, 1
- cyanate degradation: 1, 3
- Synthesis and degradation of ketone bodies: 1, 1
- Steroid hormone biosynthesis: 1, 1
- superpathway of cytosolic glycolysis (plants), pyruvate dehydrogenase and TCA cycle: 1, 3
- trehalose degradation I (low osmolarity): 1, 2
- Phosphonate and phosphinate metabolism: 1, 1
- Biosynthesis of unsaturated fatty acids: 1, 3
- glycerol degradation V: 1, 6
- N-Glycan biosynthesis: 1, 1
- Drug metabolism - cytochrome P450: 1, 2
- Biosynthesis of ansamycins: 1, 2
- Lipopolysaccharide biosynthesis: 1, 1
- unsaturated, even numbered fatty acid beta-oxidation: 1, 1
- Caprolactam degradation: 1, 1
- base-degraded thiamine salvage: 1, 1
- ribose phosphorylation: 1, 1
- Carotenoid biosynthesis: 1, 1
- Steroid biosynthesis: 1, 1
- Carbon fixation pathways in prokaryotes: 1, 1
- beta-alanine biosynthesis II: 1, 1
- poly(ribitol phosphate) wall teichoic acid biosynthesis I (B. subtilis): 1, 0
- L-lysine degradation IX: 1, 0
- Bisphenol degradation: 1, 0
- L-lysine degradation XI (mammalian): 1, 0
- 2-amino-3-carboxymuconate semialdehyde degradation to glutaryl-CoA: 1, 0
- iron reduction and absorption: 1, 0
- 4-aminophenol degradation: 1, 0
- L-lysine biosynthesis I: 1, 0
- suberin monomers biosynthesis: 1, 0
- rubber biosynthesis: 1, 0
- Lysine degradation: 1, 0
- nitrogen fixation I (ferredoxin): 1, 0
- nitrogen fixation II (flavodoxin): 1, 0
- nitrite-dependent anaerobic methane oxidation: 1, 0
- hydrogen production I: 1, 0

Biomass reaction Biomass Reaction: 0.4 Protein biosynthesis + 0.15 RNA transcription + 0.05 DNA replication + 0.05 Lipid + 0.2 Cell Wall polymer + 0.2 Cofactor Pool + 20 H2O + 20 ATP => Biomass + 20 ADP + 20 Phosphate